Clusters of the STRING functional association network
Organism: Roseomonas mucosa
Each line gives the genes, then the name.

ONH81900.1 (Hypothetical protein); ONH81901.1 (AbrB family transcriptional regulator); ONH81902.1 (VapC toxin family PIN domain ribonuclease); ONH81903.1 (Hypothetical protein); vapB_1 (Antitoxin); vapC (VapC toxin family PIN domain ribonuclease); Cas3 (CRISPR-associated helicase/endonuclease Cas3); CasA (Type I-E CRISPR-associated protein Cse1/CasA); CasB (Type I-E CRISPR-associated protein Cse2/CasB); Cas7e (Type I-E CRISPR-associated protein Cas7/Cse4/CasC); Cas5e (Type I-E CRISPR-associated protein Cas5/CasD); Cas6e (Type I-E CRISPR-associated protein Cas6/Cse3/CasE); ygbT (Subtype I-E CRISPR-associated endonuclease Cas1); ONH81911.1 (Type I-E CRISPR-associated endoribonuclease Cas2); cas2 (CRISPR-associated endonuclease Cas2); cas1 (Subtype I-C CRISPR-associated endonuclease Cas1); Cas4 (CRISPR-associated protein Cas4); ONH81497.1 (Type I-C CRISPR-associated protein Cas7/Csd2); Cas8c (Type I-C CRISPR-associated protein Cas8c/Csd1); Cas5c (Type I-C CRISPR-associated protein Cas5); ONH81500.1 (CRISPR-associated endonuclease Cas3') -> Response to virus, and PIN domain
ONH81901.1 (AbrB family transcriptional regulator); ONH81902.1 (VapC toxin family PIN domain ribonuclease); ONH81903.1 (Hypothetical protein); vapB_1 (Antitoxin); vapC (VapC toxin family PIN domain ribonuclease); Cas3 (CRISPR-associated helicase/endonuclease Cas3); CasA (Type I-E CRISPR-associated protein Cse1/CasA); CasB (Type I-E CRISPR-associated protein Cse2/CasB); Cas7e (Type I-E CRISPR-associated protein Cas7/Cse4/CasC); Cas5e (Type I-E CRISPR-associated protein Cas5/CasD); Cas6e (Type I-E CRISPR-associated protein Cas6/Cse3/CasE); ygbT (Subtype I-E CRISPR-associated endonuclease Cas1); ONH81911.1 (Type I-E CRISPR-associated endoribonuclease Cas2) -> Response to virus, and PIN domain
Cas3 (CRISPR-associated helicase/endonuclease Cas3); CasA (Type I-E CRISPR-associated protein Cse1/CasA); CasB (Type I-E CRISPR-associated protein Cse2/CasB); Cas7e (Type I-E CRISPR-associated protein Cas7/Cse4/CasC); Cas5e (Type I-E CRISPR-associated protein Cas5/CasD) -> CRISPR-cas system, and CRISPR-associated protein, Cas5
ONH81901.1 (AbrB family transcriptional regulator); ONH81902.1 (VapC toxin family PIN domain ribonuclease); ONH81903.1 (Hypothetical protein); vapB_1 (Antitoxin); vapC (VapC toxin family PIN domain ribonuclease) -> PIN domain, and SpoVT-AbrB domain
cas2 (CRISPR-associated endonuclease Cas2); cas1 (Subtype I-C CRISPR-associated endonuclease Cas1); Cas4 (CRISPR-associated protein Cas4); ONH81497.1 (Type I-C CRISPR-associated protein Cas7/Csd2); Cas8c (Type I-C CRISPR-associated protein Cas8c/Csd1); Cas5c (Type I-C CRISPR-associated protein Cas5) -> Maintenance of DNA repeat elements, and PD-(D/E)XK endonuclease-like domain superfamily
ONH84655.1 (DNA-binding protein); ONH84656.1 (AbrB family transcriptional regulator); cpg2_4 (Glutamate carboxypeptidase); ONH82388.1 (Hypothetical protein); APZ41_016505 (IS5 family transposase); ONH81913.1 (Hypothetical protein); ONH81914.1 (Hypothetical protein); ONH81789.1 (Death-on-curing protein); ONH81790.1 (Regulator); ONH81791.1 (Hypothetical protein); ONH81519.1 (Hypothetical protein); ONH81520.1 (Hypothetical protein); ONH81225.1 (Hypothetical protein); ONH81226.1 (Hypothetical protein); ONH81231.1 (Hypothetical protein); vapC-2 (VapC toxin family PIN domain ribonuclease); ONH81228.1 (Hypothetical protein) -> Mixed, incl. PIN domain, and SpoVT / AbrB like domain
ONH84655.1 (DNA-binding protein); ONH84656.1 (AbrB family transcriptional regulator); cpg2_4 (Glutamate carboxypeptidase); ONH81913.1 (Hypothetical protein); ONH81914.1 (Hypothetical protein); ONH81519.1 (Hypothetical protein); ONH81520.1 (Hypothetical protein) -> Mixed, incl. PIN domain, and Arc-type ribbon-helix-helix
ONH81225.1 (Hypothetical protein); ONH81226.1 (Hypothetical protein); ONH81231.1 (Hypothetical protein); vapC-2 (VapC toxin family PIN domain ribonuclease); ONH81228.1 (Hypothetical protein) -> Mixed, incl. Toxin, and Integrase, SAM-like, N-terminal
APZ41_015095 (Hypothetical protein); ONH82324.1 (Hypothetical protein); ONH81880.1 (Hypothetical protein); ONH81881.1 (Hypothetical protein); ONH81882.1 (Hypothetical protein) -> Mixed, incl. IrrE N-terminal-like domain
APZ41_016515 (Hypothetical protein); ONH82084.1 (Hypothetical protein); ONH82085.1 (Hypothetical protein); ONH82087.1 (Hypothetical protein); ONH81888.1 (Hypothetical protein); ONH81889.1 (Hypothetical protein) -> Mixed, incl. Protein of unknown function DUF488, and Helix-hairpin-helix domain
ONH84043.1 (Hypothetical protein); ONH84044.1 (Conjugal transfer protein TraI); ONH84045.1 (P-type conjugative transfer protein TrbG); ONH84046.1 (Conjugal transfer protein TrbF); ONH84047.1 (P-type conjugative transfer protein TrbL); ONH84048.1 (Hypothetical protein); ONH84049.1 (P-type conjugative transfer protein TrbJ); ONH84050.1 (Conjugal transfer protein TrbE); ONH84051.1 (Conjugal transfer protein); ONH84052.1 (Conjugal transfer protein TrbC); ONH84053.1 (P-type conjugative transfer ATPase TrbB); ONH84054.1 (CopG family transcriptional regulator); ONH84055.1 (Conjugal transfer protein TraG); ONH84058.1 (DUF2285 domain-containing protein); ONH84059.1 (Transcriptional regulator); ONH84060.1 (Transcriptional regulator); ONH84078.1 (Hypothetical protein); ONH84079.1 (Lytic transglycosylase); ONH84067.1 (Hypothetical protein); ONH84068.1 (S26 family signal peptidase); ONH84069.1 (Glycosidase); ONH84070.1 (Hypothetical protein); ONH84071.1 (Cobyrinic acid a,c-diamide synthase); ONH82641.1 (Integrase); ONH82642.1 (AlpA family transcriptional regulator); ONH82099.1 (Plasmid stabilization protein); ONH81884.1 (DNA-binding protein); ONH81899.1 (Hypothetical protein); ONH81885.1 (Hypothetical protein); ONH81886.1 (Hypothetical protein); ONH81887.1 (Hypothetical protein); ONH81890.1 (Hypothetical protein); ONH81894.1 (Chromosome partitioning protein ParB); ONH81792.1 (Chromosome partitioning protein ParA); ONH81793.1 (Hypothetical protein); ONH81794.1 (Hypothetical protein); ONH81638.1 (Hypothetical protein); ONH81639.1 (Hypothetical protein); ONH81641.1 (Plasmid replication initiator RepA); ONH81651.1 (Restriction endonuclease); ONH81645.1 (DNA methyltransferase); ONH81646.1 (Hypothetical protein); ONH81647.1 (Hypothetical protein); ONH81648.1 (Hypothetical protein); ONH81649.1 (Hypothetical protein); ONH81650.1 (Hypothetical protein) -> Mostly uncharacterized, incl. Secretion by the type IV secretion system, and Replication initiator protein A
ONH84043.1 (Hypothetical protein); ONH84044.1 (Conjugal transfer protein TraI); ONH84045.1 (P-type conjugative transfer protein TrbG); ONH84046.1 (Conjugal transfer protein TrbF); ONH84047.1 (P-type conjugative transfer protein TrbL); ONH84048.1 (Hypothetical protein); ONH84049.1 (P-type conjugative transfer protein TrbJ); ONH84050.1 (Conjugal transfer protein TrbE); ONH84051.1 (Conjugal transfer protein); ONH84052.1 (Conjugal transfer protein TrbC); ONH84053.1 (P-type conjugative transfer ATPase TrbB); ONH84054.1 (CopG family transcriptional regulator); ONH84055.1 (Conjugal transfer protein TraG); ONH84058.1 (DUF2285 domain-containing protein); ONH84059.1 (Transcriptional regulator); ONH84060.1 (Transcriptional regulator); ONH84078.1 (Hypothetical protein); ONH84079.1 (Lytic transglycosylase); ONH84067.1 (Hypothetical protein); ONH84068.1 (S26 family signal peptidase); ONH84069.1 (Glycosidase); ONH84070.1 (Hypothetical protein); ONH84071.1 (Cobyrinic acid a,c-diamide synthase); ONH82641.1 (Integrase); ONH82642.1 (AlpA family transcriptional regulator); ONH82099.1 (Plasmid stabilization protein); ONH81884.1 (DNA-binding protein); ONH81899.1 (Hypothetical protein); ONH81885.1 (Hypothetical protein); ONH81886.1 (Hypothetical protein); ONH81887.1 (Hypothetical protein); ONH81890.1 (Hypothetical protein); ONH81894.1 (Chromosome partitioning protein ParB); ONH81793.1 (Hypothetical protein); ONH81794.1 (Hypothetical protein); ONH81638.1 (Hypothetical protein); ONH81639.1 (Hypothetical protein) -> Mostly uncharacterized, incl. Secretion by the type IV secretion system, and Replication initiator protein A
ONH84043.1 (Hypothetical protein); ONH84044.1 (Conjugal transfer protein TraI); ONH84045.1 (P-type conjugative transfer protein TrbG); ONH84046.1 (Conjugal transfer protein TrbF); ONH84047.1 (P-type conjugative transfer protein TrbL); ONH84048.1 (Hypothetical protein); ONH84049.1 (P-type conjugative transfer protein TrbJ); ONH84050.1 (Conjugal transfer protein TrbE); ONH84051.1 (Conjugal transfer protein); ONH84052.1 (Conjugal transfer protein TrbC); ONH84053.1 (P-type conjugative transfer ATPase TrbB); ONH84054.1 (CopG family transcriptional regulator); ONH84055.1 (Conjugal transfer protein TraG); ONH84058.1 (DUF2285 domain-containing protein); ONH84078.1 (Hypothetical protein); ONH84079.1 (Lytic transglycosylase); ONH84067.1 (Hypothetical protein); ONH84068.1 (S26 family signal peptidase); ONH84069.1 (Glycosidase); ONH84070.1 (Hypothetical protein); ONH84071.1 (Cobyrinic acid a,c-diamide synthase); ONH82099.1 (Plasmid stabilization protein); ONH81884.1 (DNA-binding protein); ONH81899.1 (Hypothetical protein); ONH81887.1 (Hypothetical protein); ONH81890.1 (Hypothetical protein); ONH81894.1 (Chromosome partitioning protein ParB); ONH81793.1 (Hypothetical protein); ONH81794.1 (Hypothetical protein); ONH81638.1 (Hypothetical protein); ONH81639.1 (Hypothetical protein) -> Mixed, incl. Secretion by the type IV secretion system, and Replication initiator protein A
ONH84043.1 (Hypothetical protein); ONH84044.1 (Conjugal transfer protein TraI); ONH84045.1 (P-type conjugative transfer protein TrbG); ONH84046.1 (Conjugal transfer protein TrbF); ONH84047.1 (P-type conjugative transfer protein TrbL); ONH84048.1 (Hypothetical protein); ONH84049.1 (P-type conjugative transfer protein TrbJ); ONH84050.1 (Conjugal transfer protein TrbE); ONH84051.1 (Conjugal transfer protein); ONH84052.1 (Conjugal transfer protein TrbC); ONH84053.1 (P-type conjugative transfer ATPase TrbB); ONH84055.1 (Conjugal transfer protein TraG); ONH84058.1 (DUF2285 domain-containing protein); ONH84078.1 (Hypothetical protein); ONH84079.1 (Lytic transglycosylase); ONH84067.1 (Hypothetical protein); ONH84068.1 (S26 family signal peptidase); ONH84069.1 (Glycosidase); ONH84070.1 (Hypothetical protein); ONH84071.1 (Cobyrinic acid a,c-diamide synthase); ONH81884.1 (DNA-binding protein); ONH81899.1 (Hypothetical protein); ONH81887.1 (Hypothetical protein); ONH81894.1 (Chromosome partitioning protein ParB); ONH81793.1 (Hypothetical protein); ONH81794.1 (Hypothetical protein) -> Mixed, incl. Secretion by the type IV secretion system, and Replication initiator protein A
ONH84043.1 (Hypothetical protein); ONH84044.1 (Conjugal transfer protein TraI); ONH84045.1 (P-type conjugative transfer protein TrbG); ONH84046.1 (Conjugal transfer protein TrbF); ONH84047.1 (P-type conjugative transfer protein TrbL); ONH84048.1 (Hypothetical protein); ONH84049.1 (P-type conjugative transfer protein TrbJ); ONH84050.1 (Conjugal transfer protein TrbE); ONH84051.1 (Conjugal transfer protein); ONH84052.1 (Conjugal transfer protein TrbC); ONH84053.1 (P-type conjugative transfer ATPase TrbB); ONH84055.1 (Conjugal transfer protein TraG); ONH84058.1 (DUF2285 domain-containing protein); ONH84078.1 (Hypothetical protein); ONH81884.1 (DNA-binding protein); ONH81899.1 (Hypothetical protein); ONH81887.1 (Hypothetical protein); ONH81894.1 (Chromosome partitioning protein ParB) -> Mixed, incl. Secretion by the type IV secretion system, and Uncharacterized conserved protein (DUF2285)
ONH84043.1 (Hypothetical protein); ONH84044.1 (Conjugal transfer protein TraI); ONH84045.1 (P-type conjugative transfer protein TrbG); ONH84046.1 (Conjugal transfer protein TrbF); ONH84047.1 (P-type conjugative transfer protein TrbL); ONH84048.1 (Hypothetical protein); ONH84049.1 (P-type conjugative transfer protein TrbJ); ONH84050.1 (Conjugal transfer protein TrbE); ONH84051.1 (Conjugal transfer protein); ONH84052.1 (Conjugal transfer protein TrbC) -> Mixed, incl. Protein secretion by the type IV secretion system, and NTF2-like domain superfamily
ONH84044.1 (Conjugal transfer protein TraI); ONH84045.1 (P-type conjugative transfer protein TrbG); ONH84046.1 (Conjugal transfer protein TrbF); ONH84047.1 (P-type conjugative transfer protein TrbL); ONH84050.1 (Conjugal transfer protein TrbE) -> Protein secretion by the type IV secretion system, and NTF2-like domain superfamily
ONH83637.1 (Hypothetical protein); ONH83190.1 (Hypothetical protein); tolB (Tol-Pal system beta propeller repeat protein TolB); pal (Peptidoglycan-associated lipoprotein); ONH83193.1 (Hypothetical protein); tilS (tRNA lysidine(34) synthetase TilS) -> Mixed, incl. WD40-like beta propeller, and Tetratricopeptide repeat
ONH84058.1 (DUF2285 domain-containing protein); ONH84078.1 (Hypothetical protein); ONH81884.1 (DNA-binding protein); ONH81899.1 (Hypothetical protein); ONH81887.1 (Hypothetical protein) -> Uncharacterized conserved protein (DUF2285), and Helix-turn-helix domain, group 17
ONH84067.1 (Hypothetical protein); ONH84068.1 (S26 family signal peptidase); ONH84069.1 (Glycosidase); ONH84070.1 (Hypothetical protein); ONH84071.1 (Cobyrinic acid a,c-diamide synthase) -> Mixed, incl. Peptidase S26, and Protein of unknown function DUF736
ONH81646.1 (Hypothetical protein); ONH81647.1 (Hypothetical protein); ONH81648.1 (Hypothetical protein); ONH81649.1 (Hypothetical protein); ONH81650.1 (Hypothetical protein) -> Mixed, incl. Recombinational repair, and Oxidoreductase activity, acting on paired donors, with incorporation or reduction of molecular oxygen
ONH83232.1 (Cobyrinic acid a,c-diamide synthase); ONH83167.1 (Hypothetical protein); ONH83168.1 (Hypothetical protein); ONH83169.1 (Chromosome partitioning protein ParA); ONH83170.1 (Hypothetical protein); ONH82674.1 (Hypothetical protein); ONH82618.1 (Chromosome partitioning protein ParB); ONH82608.1 (Chromosome partitioning protein ParA); ONH82081.1 (Hypothetical protein); ONH82082.1 (Hypothetical protein); ONH81574.1 (Derived by automated computational analysis using gene prediction meth); tadA (tRNA-specific adenosine deaminase); ONH81575.1 (Aminotransferase); ONH81576.1 (Gamma-glutamyl-gamma-aminobutyrate hydrolase); ONH81180.1 (Hypothetical protein); ONH81178.1 (Hypothetical protein) -> Mixed, incl. Chromosome segregation, and VirC1 protein
ONH83232.1 (Cobyrinic acid a,c-diamide synthase); ONH83167.1 (Hypothetical protein); ONH83168.1 (Hypothetical protein); ONH83169.1 (Chromosome partitioning protein ParA); ONH83170.1 (Hypothetical protein); ONH82618.1 (Chromosome partitioning protein ParB); ONH82608.1 (Chromosome partitioning protein ParA); ONH82081.1 (Hypothetical protein); ONH82082.1 (Hypothetical protein); ONH81180.1 (Hypothetical protein); ONH81178.1 (Hypothetical protein) -> Mixed, incl. AAA domain, and ParB/RepB/Spo0J partition protein
ONH83232.1 (Cobyrinic acid a,c-diamide synthase); ONH83169.1 (Chromosome partitioning protein ParA); ONH83170.1 (Hypothetical protein); ONH82618.1 (Chromosome partitioning protein ParB); ONH82608.1 (Chromosome partitioning protein ParA) -> ParB/RepB/Spo0J partition protein, and AAA domain
ONH82674.1 (Hypothetical protein); ONH81574.1 (Derived by automated computational analysis using gene prediction meth); tadA (tRNA-specific adenosine deaminase); ONH81575.1 (Aminotransferase); ONH81576.1 (Gamma-glutamyl-gamma-aminobutyrate hydrolase) -> Mixed, incl. Peptidase C26, and Regulation of cell death
ONH81786.1 (Hypothetical protein); ONH81787.1 (Hypothetical protein); ONH81795.1 (Transcriptional regulator); ONH81796.1 (Hypothetical protein); ONH81788.1 (Hypothetical protein) -> Mixed, incl. Metal dependent phosphohydrolases with conserved HD motif., and Helix-turn-helix XRE-family like proteins
ONH83700.1 (Hypothetical protein); ONH83702.1 (Hypothetical protein); ONH83286.1 (Hypothetical protein); ONH82461.1 (Hypothetical protein); ONH82466.1 (Hypothetical protein); ONH82462.1 (Hypothetical protein) -> Mixed, incl. Acetyltransferase (GNAT) domain, and Helix-turn-helix XRE-family like proteins
ONH84664.1 (Hypothetical protein); ONH83887.1 (Tat pathway signal protein); tolQ_1 (Flagellar motor protein MotA); exbD_1 (Protein TolR); ONH83890.1 (Hypothetical protein) -> Mixed, incl. TonB, C-terminal, and Biopolymer transport protein ExbD/TolR
nhaA (Na(+)/H(+) antiporter NhaA); ONH82885.1 (Hypothetical protein); ONH82815.1 (Hypothetical protein); sohB (S49 family peptidase); ONH82811.1 (Hypothetical protein); ONH81556.1 (Hypothetical protein); ONH81558.1 (Hypothetical protein); ONH81560.1 (Hypothetical protein); ONH81561.1 (Hypothetical protein); ONH81563.1 (Glutathione S-transferase) -> Mixed, incl. Peptidase S49, and Na+/H+ antiporter 1
ONH81556.1 (Hypothetical protein); ONH81558.1 (Hypothetical protein); ONH81560.1 (Hypothetical protein); ONH81561.1 (Hypothetical protein); ONH81563.1 (Glutathione S-transferase) -> Glutathione metabolic process, and Coiled coil
nhaA (Na(+)/H(+) antiporter NhaA); ONH82885.1 (Hypothetical protein); ONH82815.1 (Hypothetical protein); sohB (S49 family peptidase); ONH82811.1 (Hypothetical protein) -> Mixed, incl. Peptidase S49, and Na+/H+ antiporter 1
ONH81991.1 (Hypothetical protein); ONH81992.1 (Hypothetical protein); ONH81993.1 (Hypothetical protein); ONH81994.1 (Hypothetical protein); ONH81995.1 (Hypothetical protein); ONH81864.1 (Hypothetical protein); ONH81865.1 (Hypothetical protein); ONH81866.1 (Hypothetical protein); ONH81867.1 (Hypothetical protein); ONH81868.1 (Hypothetical protein); ONH81869.1 (Hypothetical protein) -> Mostly uncharacterized, incl. GcrA cell cycle regulator, and Amidase activity
ONH81865.1 (Hypothetical protein); ONH81866.1 (Hypothetical protein); ONH81867.1 (Hypothetical protein); ONH81868.1 (Hypothetical protein); ONH81869.1 (Hypothetical protein) -> Mixed, incl. Peptidase family S49, and Transglycosylase SLT domain
ONH81991.1 (Hypothetical protein); ONH81992.1 (Hypothetical protein); ONH81993.1 (Hypothetical protein); ONH81994.1 (Hypothetical protein); ONH81995.1 (Hypothetical protein) -> Mixed, incl. GcrA cell cycle regulator, and Amidase activity
ONH82736.1 (Hypothetical protein); ONH82737.1 (Hypothetical protein); ONH82738.1 (Hypothetical protein); ONH82739.1 (Hypothetical protein); ONH82740.1 (Hypothetical protein) -> Uncharacterized
ONH85164.1 (Alpha/beta hydrolase); lysS (lysine--tRNA ligase); ONH84761.1 (CarD family transcriptional regulator); ONH84762.1 (SecY protein); bamA (Outer membrane protein assembly factor BamA); ONH84581.1 (Hypothetical protein); rpoH (RNA polymerase factor sigma-32); recO (DNA repair protein RecO); ONH84367.1 (Cell envelope protein SmpA); ONH83970.1 (Hypothetical protein); ONH84011.1 (GcrA cell cycle regulator); ONH83979.1 (Hypothetical protein); ONH83983.1 (Hypothetical protein); ONH83849.1 (Cytoplasmic protein); ONH83864.1 (Hypothetical protein); ada (Bifunctional transcriptional activator/DNA repair enzyme protein Ada); pcm (protein-L-isoaspartate(D-aspartate) O-methyltransferase); ONH83780.1 (Secretion protein); ONH83741.1 (Hypothetical protein); ONH83638.1 (Dehydrogenase); ONH83568.1 (Modification methylase); ONH82893.1 (Hypothetical protein); AddA (Double-strand break repair helicase AddA); AddB (Double-strand break repair protein AddB); ppiD (Hypothetical protein); ONH82572.1 (Hypothetical protein); ONH82573.1 (Cell division ATP-binding protein FtsE); ONH82574.1 (Cell division protein FtsX); ONH82587.1 (Hypothetical protein); ONH82463.1 (Outer-membrane lipoprotein carrier protein LolA); ONH82294.1 (Hypothetical protein); lolC (Multidrug ABC transporter substrate-binding protein); lolD (ABC transporter); rppH (RNA pyrophosphohydrolase); ONH82200.1 (Hypothetical protein); bamD (Outer membrane protein assembly factor BamD) -> Mostly uncharacterized, incl. Protein insertion into membrane, and Lipoprotein
ONH85164.1 (Alpha/beta hydrolase); lysS (lysine--tRNA ligase); ONH84761.1 (CarD family transcriptional regulator); ONH84762.1 (SecY protein); bamA (Outer membrane protein assembly factor BamA); rpoH (RNA polymerase factor sigma-32); recO (DNA repair protein RecO); ONH84367.1 (Cell envelope protein SmpA); ONH83970.1 (Hypothetical protein); ONH84011.1 (GcrA cell cycle regulator); ONH83849.1 (Cytoplasmic protein); ONH83864.1 (Hypothetical protein); ada (Bifunctional transcriptional activator/DNA repair enzyme protein Ada); ONH83638.1 (Dehydrogenase); ONH83568.1 (Modification methylase); AddA (Double-strand break repair helicase AddA); AddB (Double-strand break repair protein AddB); ppiD (Hypothetical protein); ONH82463.1 (Outer-membrane lipoprotein carrier protein LolA); ONH82294.1 (Hypothetical protein); lolC (Multidrug ABC transporter substrate-binding protein); lolD (ABC transporter); bamD (Outer membrane protein assembly factor BamD) -> Mixed, incl. Protein insertion into membrane, and Lipoprotein transport
ONH85164.1 (Alpha/beta hydrolase); lysS (lysine--tRNA ligase); ONH84761.1 (CarD family transcriptional regulator); ONH84762.1 (SecY protein); rpoH (RNA polymerase factor sigma-32); recO (DNA repair protein RecO); ONH83970.1 (Hypothetical protein); ONH84011.1 (GcrA cell cycle regulator); ONH83849.1 (Cytoplasmic protein); ONH83864.1 (Hypothetical protein); ada (Bifunctional transcriptional activator/DNA repair enzyme protein Ada); ONH83568.1 (Modification methylase); AddA (Double-strand break repair helicase AddA); AddB (Double-strand break repair protein AddB); ONH82294.1 (Hypothetical protein) -> Mixed, incl. PD-(D/E)XK nuclease superfamily, and Tim44-like domain
ONH85164.1 (Alpha/beta hydrolase); lysS (lysine--tRNA ligase); ONH84762.1 (SecY protein); recO (DNA repair protein RecO); ONH83970.1 (Hypothetical protein); ONH83849.1 (Cytoplasmic protein); ONH83864.1 (Hypothetical protein); AddA (Double-strand break repair helicase AddA); AddB (Double-strand break repair protein AddB); ONH82294.1 (Hypothetical protein) -> Mixed, incl. PD-(D/E)XK nuclease superfamily, and Tim44-like domain
recO (DNA repair protein RecO); ONH83970.1 (Hypothetical protein); ONH83864.1 (Hypothetical protein); AddA (Double-strand break repair helicase AddA); AddB (Double-strand break repair protein AddB) -> PD-(D/E)XK nuclease superfamily, and dephospho-CoA kinase activity
